Fatty acid beta-oxidation in Luteitalea pratensis

Class: Lipid metabolism. Proteins placed by automatic annotation (unreviewed entries).

Member: 3-hydroxyacyl-CoA dehydrogenase (EC 1.1.1.35). Genes: fadB (LuPra_04019, A0A143PRL3), fadN (LuPra_05978, A0A143PWQ9)
  a (3S)-3-hydroxyacyl-CoA + NAD(+) = a 3-oxoacyl-CoA + NADH + H(+) [RHEA:22432]
